Protein homeostasis > ubiquitin-proteasome system > ubiquitin-fold protein conjugation > UBQ conjugation (ubiquitylation) > E2 ubiquitin-conjugating enzyme activities > E2 ubiquitin-conjugating enzyme *(UBC33/34)
Solanum tuberosum, MapMan bin assignment (Mercator4 v7, UniTato)

Identifier: 19.2.2.1.3.7
Parent bin: Protein homeostasis > ubiquitin-proteasome system > ubiquitin-fold protein conjugation > UBQ conjugation (ubiquitylation) > E2 ubiquitin-conjugating enzyme activities

Genes assigned to this bin (2):
- Soltu.DM.06G022170
- Soltu.DM.03G037450
